Riboflavin/FAD biosynthesis in Pseudonocardia autotrophica NBRC 12743

Genome GCF_003945385.1 (Actinomycetota); 7 of 12 orthologous groups present.

- ribA, GTP cyclohydrolase II (COG0807; EC 3.5.4.25): Pdca_RS15640 (WP_085913933.1, 422 aa), Pdca_RS24500 (WP_232021169.1, 362 aa), Pdca_RS33125 (WP_232021327.1, 392 aa)
- ArfB, 2-amino-5-formylamino-6-ribosylaminopyrimidin-4-one 5'-monophosphate deformylase (COG1402; EC 3.5.1.102): Pdca_RS30340 (WP_085910560.1, 241 aa)
- RibD1, Diaminohydroxyphosphoribosylaminopyrimidine deaminase (COG0117; EC 3.5.4.26): Pdca_RS15630 (WP_085913934.1, 335 aa)
- RibD2, 5-amino-6-(5-phosphoribosylamino)uracil reductase (COG1985; EC 1.1.1.193): Pdca_RS00275 (WP_085914101.1, 255 aa), Pdca_RS04045 (WP_085915183.1, 238 aa), Pdca_RS15630 (WP_085913934.1, 335 aa), Pdca_RS20490 (WP_232021083.1, 228 aa)
- RibB, 3,4-dihydroxy-2-butanone 4-phosphate synthase (COG0108; EC 4.1.99.12): Pdca_RS10495 (WP_085916023.1, 274 aa), Pdca_RS15640 (WP_085913933.1, 422 aa), Pdca_RS24500 (WP_232021169.1, 362 aa), Pdca_RS33125 (WP_232021327.1, 392 aa)
- RibC, Riboflavin synthase (COG0307; EC 2.5.1.9): Pdca_RS15635 (WP_085913891.1, 212 aa)
- RibF1, FAD synthase (COG0196; EC 2.7.7.2): Pdca_RS06510 (WP_085913946.1, 256 aa), Pdca_RS09765 (WP_085912524.1, 320 aa)
Not found in this genome: gch3 (COG2429), RibE (COG0054), RibCA (COG1731), RifK (COG1339), RibL (COG0615)
